A KEGG organism pathway
Organism: Klebsiella huaxiensis (Prokaryotes > Bacteria > Enterobacteria > Klebsiella)
The steps and any description are KEGG's general ones. This genome's genes are matched to them by orthology.

Interactions and regulation (reference wiring, genes placed by orthology):
- Key: -> activation, -| inhibition, => induced expression, =| repressed expression, --- binding, -+- dissociation, ..> indirect effect, -/- lost interaction, ... state change.
- C18G peptide -> phoQ
- phoQ -> phoP
- phoP => DA718_01730 [arnB]; DA718_01735 [arnC]; arnA; DA718_01745 [arnD]; DA718_01750 [arnT]; arnE; DA718_01760 [arnF]; DA718_10450 [pmrD]
- DA718_10450 [pmrD] -> pmrA
- pmrA => DA718_01730 [arnB]; DA718_01735 [arnC]; arnA; DA718_01745 [arnD]; DA718_01750 [arnT]; arnE; DA718_01760 [arnF]; eptA
- pmrB -> pmrA
- sapA --- sapB
- sapD --- sapB
- sapF --- sapC
- nlpE -> cpxA
- cpxA -> cpxR
- cpxR => amiA/amiB/DA718_05365 [amiABC]; DA718_17115 [ldtA_B_C_E]; degP; dsbA/DA718_06060 [dsbA]; marA/DA718_10370 [marA]
- marA/DA718_10370 [marA] => acrA/DA718_00170 [acrA]/DA718_20705 [acrA]; eefB group (eefB, DA718_14345 [acrB], DA718_20700 [acrB], DA718_21890 [acrB]); tolC
- acrA/DA718_00170 [acrA]/DA718_20705 [acrA] --- eefB group
- the complex of acrA/DA718_00170 [acrA]/DA718_20705 [acrA] + eefB group --- tolC
- DA718_23230 [lpxA] -> KDO2-lipid A

Genes:
- phoQ (DA718_16980): two-component system sensor histidine kinase PhoQ [K07637; EC 2.7.13.3]
- phoP (DA718_16975): two-component system response regulator PhoP [K07660]
- eptB (DA718_01235): kdo(2)-lipid [K12975; EC 2.7.8.42]
- DA718_10465: phospholipid:lipid
- DA718_20155: phospholipid:lipid
- DA718_01730: UDP-4-amino-4-deoxy-L-arabinose aminotransferase [K07806; EC 2.6.1.87]
- DA718_01735: undecaprenyl-phosphate 4-deoxy-4-formamido-L-arabinose transferase [K10012; EC 2.4.2.53]
- arnA (DA718_01740): bifunctional UDP-4-amino-4-deoxy-L-arabinose formyltransferase/UDP-glucuronic acid oxidase ArnA [K10011; EC 2.1.2.13, 1.1.1.305]
- DA718_01745: 4-deoxy-4-formamido-L-arabinose-phosphoundecaprenol deformylase [K13014; EC 3.5.1.-]
- DA718_01750: lipid IV(A) 4-amino-4-deoxy-L-arabinosyltransferase [K07264; EC 2.4.2.43]
- arnE (DA718_01755): 4-amino-4-deoxy-L-arabinose-phosphoundecaprenol flippase subunit ArnE [K12962]
- DA718_01760: 4-amino-4-deoxy-L-arabinose-phospho-UDP flippase [K12963]
- DA718_10450: histidine kinase [K19238]
- pmrB (DA718_19300): two-component system sensor histidine kinase PmrB [K07643; EC 2.7.13.3]
- pmrA (DA718_19295): two-component system response regulator PmrA [K07771]
- eptA (DA718_19290): phosphoethanolamine transferase EptA [K03760; EC 2.7.8.43]
- sapA (DA718_16135): peptide ABC transporter substrate-binding protein SapA [K19226]
- sapB (DA718_16140): peptide ABC transporter permease SapB [K19227]
- sapC (DA718_16145): peptide ABC transporter permease SapC [K19228]
- sapD (DA718_16150): peptide ABC transporter ATP-binding protein SapD [K19229]
- sapF (DA718_16155): peptide ABC transporter ATP-binding protein SapF [K19230]
- nlpE (DA718_23165): envelope stress response activation lipoprotein NlpE [K06079]
- cpxA (DA718_28890): envelope stress sensor histidine kinase CpxA [K07640; EC 2.7.13.3]
- cpxR (DA718_28885): envelope stress response regulator transcription factor CpxR [K07662]
- DA718_05365: N-acetylmuramoyl-L-alanine amidase [K01448; EC 3.5.1.28]
- amiA (DA718_07830): N-acetylmuramoyl-L-alanine amidase AmiA [K01448; EC 3.5.1.28]
- amiB (DA718_26400): N-acetylmuramoyl-L-alanine amidase AmiB [K01448; EC 3.5.1.28]
- DA718_17115: LysM peptidoglycan-binding domain-containing protein [K19236]
- degP (DA718_23325): serine endoprotease DegP [K04771; EC 3.4.21.107]
- DA718_06060: thiol:disulfide interchange protein DsbA/DsbL [K03673; EC 1.8.4.15]
- dsbA (DA718_29265): thiol:disulfide interchange protein DsbA [K03673; EC 1.8.4.15]
- DA718_02360: peptidylprolyl isomerase
- DA718_10370: helix-turn-helix domain-containing protein [K13632]
- marA (DA718_13775): MDR efflux pump AcrAB transcriptional activator MarA [K13632]
- DA718_00170: efflux RND transporter periplasmic adaptor subunit [K03585]
- DA718_20705: efflux RND transporter periplasmic adaptor subunit [K03585]
- acrA (DA718_21885): multidrug efflux RND transporter periplasmic adaptor subunit AcrA [K03585]
- eefB (DA718_00175): multidrug efflux RND transporter permease subunit EefB [K18138]
- DA718_14345: multidrug efflux RND transporter permease subunit [K18138]
- DA718_20700: efflux RND transporter permease subunit [K18138]
- DA718_21890: efflux RND transporter permease subunit [K18138]
- tolC (DA718_04095): outer membrane channel protein TolC [K12340]
- DA718_23230: acyl-ACP--UDP-N-acetylglucosamine O-acyltransferase [K00677; EC 2.3.1.129]

This pathway is Cationic antimicrobial peptide (CAMP) resistance - Klebsiella huaxiensis.
KEGG pathway klw01503
Class: Human Diseases > Drug resistance: antimicrobial
